Thiamine metabolism - Thalassolituus hydrocarboniclasticus
KEGG pathway twan00730
Organism: Thalassolituus hydrocarboniclasticus (Prokaryotes > Bacteria > other Gammaproteobacteria > Thalassolituus)
The steps and any description are KEGG's general ones. This genome's genes are matched to them by orthology.
Only part of this genome's gene assignments is listed here.
Class: Metabolism > Metabolism of cofactors and vitamins

[Reactions]
* Adenylyl-[sulfur-carrier protein] => Thiocarboxy-[sulfur-carrier protein]. [Enzyme]-S-sulfanylcysteine + Adenylyl-[sulfur-carrier protein] + Reduced acceptor <=> AMP + Thiocarboxy-[sulfur-carrier protein] + [Enzyme]-cysteine + Acceptor (R07461, EC 2.8.1.4). Catalysed by tRNA uracil 4-sulfurtransferase: thiI (HUF19_08620).
* 1-Deoxy-D-xylulose 5-phosphate + Iminoglycine + Thiocarboxy-[sulfur-carrier protein] => 2-[(2R,5Z)-2-Carboxy-4-methylthiazol-5(2H)-ylidene]ethyl phosphate. 1-Deoxy-D-xylulose 5-phosphate + Iminoglycine + Thiocarboxy-[sulfur-carrier protein] <=> 2-[(2R,5Z)-2-Carboxy-4-methylthiazol-5(2H)-ylidene]ethyl phosphate + Sulfur-carrier protein + 2 H2O (R10247, EC 2.8.1.10). Catalysed by thiazole synthase: HUF19_10575.
* Aminoimidazole ribotide => 4-Amino-2-methyl-5-(phosphooxymethyl)pyrimidine. Aminoimidazole ribotide + S-Adenosyl-L-methionine <=> 4-Amino-2-methyl-5-(phosphooxymethyl)pyrimidine + 5'-Deoxyadenosine + L-Methionine + Formate + CO (R03472, EC 4.1.99.17). Catalysed by phosphomethylpyrimidine synthase: thiC (HUF19_10590).
* Thiamin monophosphate => Thiamin diphosphate. ATP + Thiamin monophosphate <=> ADP + Thiamin diphosphate (R00617, EC 2.7.4.16). Catalysed by thiamine-monophosphate kinase: thiL (HUF19_02905).
* Thiamin monophosphate => Thiamine. Thiamin monophosphate + H2O <=> Thiamine + Orthophosphate (R02135, EC 3.1.3.100). Catalysed by ribosome biogenesis GTPase / thiamine phosphate phosphatase: rsgA (HUF19_02900), rsgA (HUF19_03120).
* Thiamin diphosphate => Thiamin monophosphate. Thiamin diphosphate + H2O <=> Thiamin monophosphate + Orthophosphate (R00615, EC 3.6.1.-). Catalysed by ribosome biogenesis GTPase / thiamine phosphate phosphatase: rsgA.
* Thiamin diphosphate => Thiamin triphosphate. Thiamin diphosphate + ADP <=> Thiamin triphosphate + AMP (R11319, EC 2.7.4.3). Catalysed by adenylate kinase: adk (HUF19_05420).
* D-Glyceraldehyde 3-phosphate + Pyruvate => 1-Deoxy-D-xylulose 5-phosphate. Pyruvate + D-Glyceraldehyde 3-phosphate <=> 1-Deoxy-D-xylulose 5-phosphate + CO2 (R05636, EC 2.2.1.7). Catalysed by 1-deoxy-D-xylulose-5-phosphate synthase: dxs (HUF19_01880).
